# D-Amino acid metabolism - Cherax quadricarinatus (Australian red claw crayfish)
KEGG pathway cqd00470
Organism: Cherax quadricarinatus (Australian red claw crayfish) (Eukaryotes > Animals > other Arthropods > Crustaceans)
Derived from the reference map by orthology, which does not show that the pathway is active here.
Class: Metabolism > Metabolism of other amino acids

## Reactions
- D-Aspartate => Oxaloacetate. D-Aspartate + H2O + Oxygen <=> Oxaloacetate + Ammonia + Hydrogen peroxide (R00359, EC 1.4.3.1). Catalysed by D-aspartate oxidase: 128692609, 128692686.
- L-Serine <=> D-Serine (R00589, EC 5.1.1.18). Catalysed by serine racemase: 128697712, 128697751.
- D-Serine <=> Pyruvate. D-Serine <=> Pyruvate + Ammonia (R00221, EC 4.3.1.18). Catalysed by D-serine ammonia-lyase: 128700647.
- meso-2,6-Diaminoheptanedioate => L-Lysine. meso-2,6-Diaminoheptanedioate <=> L-Lysine + CO2 (R00451, EC 4.1.1.20). Catalysed by diaminopimelate decarboxylase: 128702332.
